Coenzyme A biosynthesis in Tsukamurella sputi

Class: Cofactor biosynthesis. Proteins placed by automatic annotation (unreviewed entries).

Sub-pathway: CoA from (R)-pantothenate
Step 1 of 5: pantothenate kinase (EC 2.7.1.33). Genes: coaX (FK268_18945, A0A5C5RIX5), coaA (FK268_15125, A0A5C5RKP0)
  (R)-pantothenate + ATP = (R)-4'-phosphopantothenate + ADP + H(+) [RHEA:16373]
Step 3 of 5: phosphopantothenoylcysteine decarboxylase (EC 4.1.1.36); phosphopantothenate--cysteine ligase (CTP) (EC 6.3.2.5). Genes: coaBC (FK268_00490, A0A5C5RRU6)
  N-[(R)-4-phosphopantothenoyl]-L-cysteine + H(+) = (R)-4'-phosphopantetheine + CO2 [RHEA:16793]
  (R)-4'-phosphopantothenate + L-cysteine + CTP = N-[(R)-4-phosphopantothenoyl]-L-cysteine + CMP + diphosphate + H(+) [RHEA:19397]
Step 4 of 5: pantetheine-phosphate adenylyltransferase (EC 2.7.7.3). Genes: coaD (FK268_08810, A0A5C5RRY1)
  (R)-4'-phosphopantetheine + ATP + H(+) = 3'-dephospho-CoA + diphosphate [RHEA:19801]
Step 5 of 5: dephospho-CoA kinase (EC 2.7.1.24). Genes: coaE (FK268_20740, A0A5C5RJD1)
  3'-dephospho-CoA + ATP = ADP + CoA + H(+) [RHEA:18245]
